1-deoxy-D-xylulose 5-phosphate biosynthesis in Cellulomonas soli

Class: Metabolic intermediate biosynthesis. Proteins placed by automatic annotation (unreviewed entries).

Sub-pathway: 1-deoxy-D-xylulose 5-phosphate from D-glyceraldehyde 3-phosphate and pyruvate
Step 1 of 1: 1-deoxy-D-xylulose-5-phosphate synthase (EC 2.2.1.7). Genes: dxs2 (CSO01_07100, A0A512P9W9)
  D-glyceraldehyde 3-phosphate + pyruvate + H(+) = 1-deoxy-D-xylulose 5-phosphate + CO2 [RHEA:12605]
